A KEGG organism pathway
Organism: Kosakonia pseudosacchari (Prokaryotes > Bacteria > Enterobacteria > Kosakonia)
Derived from the reference map by orthology, which does not show that the pathway is active here.

Reaction sequence 1
1. L-Valine <=> 3-Methyl-2-oxobutanoic acid. L-Valine + 2-Oxoglutarate <=> 3-Methyl-2-oxobutanoic acid + L-Glutamate (R01214, EC 2.6.1.42). Catalysed by branched-chain amino acid aminotransferase: IP581_00670.
2. 3-Methyl-2-oxobutanoic acid => 2-Dehydropantoate. 5,10-Methylenetetrahydrofolate + 3-Methyl-2-oxobutanoic acid + H2O <=> Tetrahydrofolate + 2-Dehydropantoate (R01226, EC 2.1.2.11). Catalysed by 3-methyl-2-oxobutanoate hydroxymethyltransferase: panB (IP581_03955).
3. 2-Dehydropantoate <=> (R)-Pantoate. (R)-Pantoate + NADP+ <=> 2-Dehydropantoate + NADPH + H+ (R02472, EC 1.1.1.169). Catalysed by 2-dehydropantoate 2-reductase: panE (IP581_05085), IP581_12750.
4. New starting compound: L-Aspartate => beta-Alanine. L-Aspartate <=> beta-Alanine + CO2 (R00489, EC 4.1.1.11). Catalysed by aspartate 1-decarboxylase: panD (IP581_03945).
5. (R)-Pantoate + beta-Alanine => Pantothenate. ATP + (R)-Pantoate + beta-Alanine <=> AMP + Diphosphate + Pantothenate (R02473, EC 6.3.2.1). Catalysed by pantoate--beta-alanine ligase: panC (IP581_03950).

Reaction sequence 2
1. Pantothenate => D-4'-Phosphopantothenate. ATP + Pantothenate <=> ADP + D-4'-Phosphopantothenate (R03018, EC 2.7.1.33). Catalysed by type I pantothenate kinase: coaA (IP581_01070).
2. D-4'-Phosphopantothenate => (R)-4'-Phosphopantothenoyl-L-cysteine. CTP + D-4'-Phosphopantothenate + L-Cysteine <=> CMP + Diphosphate + (R)-4'-Phosphopantothenoyl-L-cysteine (R04231, EC 6.3.2.5). Catalysed by phosphopantothenoylcysteine decarboxylase / phosphopantothenate---cysteine ligase: coaBC (IP581_22595).
3. (R)-4'-Phosphopantothenoyl-L-cysteine => Pantetheine 4'-phosphate. (R)-4'-Phosphopantothenoyl-L-cysteine <=> Pantetheine 4'-phosphate + CO2 (R03269, EC 4.1.1.36). Catalysed by phosphopantothenoylcysteine decarboxylase / phosphopantothenate---cysteine ligase: coaBC.
4. Pantetheine 4'-phosphate <=> Dephospho-CoA. ATP + Pantetheine 4'-phosphate <=> Diphosphate + Dephospho-CoA (R03035, EC 2.7.7.3). Catalysed by pantetheine-phosphate adenylyltransferase: coaD (IP581_22570).
5. Dephospho-CoA => CoA. ATP + Dephospho-CoA <=> ADP + CoA (R00130, EC 2.7.1.24). Catalysed by dephospho-CoA kinase: coaE (IP581_03800).

Further reactions
* 3-Aminopropanal => beta-Alanine. 3-Aminopropanal + NAD+ + H2O <=> beta-Alanine + NADH + H+ (R00904, EC 1.2.1.3). Catalysed by aldehyde dehydrogenase (NAD+): IP581_10820.
* Pantetheine 4'-phosphate <=> Dephospho-CoA. Dephospho-CoA + H2O <=> Pantetheine 4'-phosphate + AMP (R03036, EC 3.6.1.9). Catalysed by nucleoside triphosphate diphosphatase: mazG (IP581_04440).
* CoA + Apo-[acyl-carrier protein] => Acyl-carrier protein + Adenosine 3',5'-bisphosphate. CoA + Apo-[acyl-carrier protein] <=> Adenosine 3',5'-bisphosphate + Acyl-carrier protein (R01625, EC 2.7.8.7). Catalysed by holo-[acyl-carrier protein] synthase: acpS (IP581_08055), IP581_16940; enterobactin synthetase component D / holo-[acyl-carrier protein] synthase: IP581_19385.
* Acyl-carrier protein => Pantetheine 4'-phosphate + Apo-[acyl-carrier protein]. Acyl-carrier protein + H2O <=> Pantetheine 4'-phosphate + Apo-[acyl-carrier protein] (R01623, EC 3.1.4.14). Catalysed by acyl carrier protein phosphodiesterase: acpH (IP581_04935).
* Pyruvate => (S)-2-Acetolactate. (S)-2-Acetolactate + CO2 <=> 2 Pyruvate (R00226, EC 2.2.1.6). Catalysed by acetolactate synthase I/II/III large subunit: IP581_00660, ilvI (IP581_03680), alsS (IP581_19425), ilvB (IP581_22940); acetolactate synthase I/III small subunit: ilvN (IP581_03685), ilvN (IP581_22935); acetolactate synthase II small subunit: ilvM (IP581_00665).
* (S)-2-Acetolactate => (R)-2,3-Dihydroxy-3-methylbutanoate. (R)-2,3-Dihydroxy-3-methylbutanoate + NADP+ <=> (S)-2-Acetolactate + NADPH + H+ (R04439, EC 1.1.1.86). Catalysed by ketol-acid reductoisomerase: ilvC (IP581_00690).
* (R)-2,3-Dihydroxy-3-methylbutanoate => 3-Methyl-2-oxobutanoic acid. (R)-2,3-Dihydroxy-3-methylbutanoate <=> 3-Methyl-2-oxobutanoic acid + H2O (R04441, EC 4.2.1.9). Catalysed by dihydroxy-acid dehydratase: ilvD (IP581_00675).
* Pantetheine => Pantetheine 4'-phosphate. ATP + Pantetheine <=> ADP + Pantetheine 4'-phosphate (R02971, EC 2.7.1.33). Catalysed by type I pantothenate kinase: coaA.
* N-((R)-Pantothenoyl)-L-cysteine => (R)-4'-Phosphopantothenoyl-L-cysteine. ATP + N-((R)-Pantothenoyl)-L-cysteine <=> ADP + (R)-4'-Phosphopantothenoyl-L-cysteine (R04391, EC 2.7.1.33). Catalysed by type I pantothenate kinase: coaA.

The pathway described above: Pantothenate and CoA biosynthesis - Kosakonia pseudosacchari
KEGG pathway kpse00770
Class: Metabolism > Metabolism of cofactors and vitamins

Modules complete in this genome
* Valine/isoleucine biosynthesis, pyruvate => valine / 2-oxobutanoate => isoleucine (M00019)
* Pantothenate biosynthesis, valine/L-aspartate => pantothenate (M00119)
* Coenzyme A biosynthesis, pantothenate => CoA (M00120)
